L-serine biosynthesis in Sandaracinus amylolyticus

Class: Amino-acid biosynthesis. Proteins placed by automatic annotation (unreviewed entries).

Sub-pathway: L-serine from 3-phospho-D-glycerate
Step 1 of 3: phosphoglycerate dehydrogenase (EC 1.1.1.95); 2-oxoglutarate reductase (EC 1.1.1.399). Genes: DB32_003763 (A0A0F6SFA7)
  (2R)-3-phosphoglycerate + NAD(+) = 3-phosphooxypyruvate + NADH + H(+) [RHEA:12641]
  (R)-2-hydroxyglutarate + NAD(+) = 2-oxoglutarate + NADH + H(+) [RHEA:49612]
Step 2 of 3: phosphoserine transaminase (EC 2.6.1.52). Genes: serC (DB32_008657, A0A0F6WAH6)
  O-phospho-L-serine + 2-oxoglutarate = 3-phosphooxypyruvate + L-glutamate [RHEA:14329]
  4-(phosphooxy)-L-threonine + 2-oxoglutarate = (R)-3-hydroxy-2-oxo-4-phosphooxybutanoate + L-glutamate [RHEA:16573]
